LPS core biosynthesis in Neokomagataea tanensis

Class: Bacterial outer membrane biogenesis. Proteins placed by automatic annotation (unreviewed entries).

Member: lipid IVA 3-deoxy-D-manno-octulosonic acid transferase (EC 2.4.99.12). Genes: D5366_02860 (A0A4Y6VBN9)
  lipid IVA (E. coli) + CMP-3-deoxy-beta-D-manno-octulosonate = alpha-Kdo-(2->6)-lipid IVA (E. coli) + CMP + H(+) [RHEA:28066]
